Protein biosynthesis > ribosome biogenesis > rRNA biosynthesis > rRNA transcription > rDNA transcriptional regulator (NOF1)
Setaria viridis, MapMan bin assignment (PLAZA 5.0)

Identifier: 17.1.1.1.2
Parent bin: Protein biosynthesis > ribosome biogenesis > rRNA biosynthesis > rRNA transcription

Genes assigned to this bin (1):
- LOC117843957 (protein NUCLEOLAR FACTOR 1)
